One subsystem of EMBL GEMs Mycobacterium bohemicum DSM 44277, a genome-scale metabolic model of Mycobacterium bohemicum DSM 44277: 6 reactions and 3 genes.
The model file names no subsystems; reactions are grouped by the subsystem or pathway that their identifiers have in BiGG, VMH, KEGG or MetaCyc, so a group may be only a fragment of its pathway.

reaction | equation | compartment | EC | gene rule | PMID
FMNH2 dependent monooxygenase | Reduced FMN + O2 + Taurine => Aminoacetaldehyde + FMN + H+ + H2O + Sulfite | cytosol | - | WP_085179325.1 | -
Aminoacetaldehyde oxidation | Aminoacetaldehyde + H2O + NAD+ => Glycine + 2 H+ + NADH | cytosol | - | WP_085179382.1 | -
Sulfite reductase (ferredoxin dependent) | 8 H+ + Sulfite + 3 Ferredoxin (reduced form 4:2) => 3 H2O + Hydrogen sulfide + 3 Ferredoxin (oxidized form 4:2) | cytosol | - | - | -
Thiosulfate Reductase | 2 Reduced glutathione + Thiosulfate <=> Oxidized glutathione + Hydrogen sulfide + Sulfite | cytosol | 2.8.1.3 | - | -
MSHAMID | H2O + Bimane conjugated mycothiol (mtb) => 1D-myo-inositol 2-deoxy-D-glucopyranoside + Acetyl-cystine-bimane | cytosol | - | WP_085180543.1 | -
Mycothiol synthase | Acetyl-CoA + Cys-1D-myo-inositol 2-deoxy-D-glucopyranoside => CoA + Mycothiol (reduced) | cytosol | - | - | -

Genes: WP_085179382.1, WP_085179325.1, WP_085180543.1

Subsystem: Sulfur metabolism